Pathway: Inositol phosphate metabolism - Pseudomonas wenzhouensis
KEGG pathway pwz00562
Organism: Pseudomonas wenzhouensis (Prokaryotes > Bacteria > other Gammaproteobacteria > Pseudomonas)
Genes are placed on KEGG's reference pathway by orthology. The organism may not use every step.
Class: Metabolism > Carbohydrate metabolism

Reactions
  1D-myo-Inositol 3-phosphate => myo-Inositol. 1D-myo-Inositol 3-phosphate + H2O <=> myo-Inositol + Orthophosphate (R01187, EC 3.1.3.25). Catalysed by myo-inositol-1(or 4)-monophosphatase: J7655_05295, J7655_15795.
  Inositol 1-phosphate => myo-Inositol. Inositol 1-phosphate + H2O <=> myo-Inositol + Orthophosphate (R01185, EC 3.1.3.25). Catalysed by myo-inositol-1(or 4)-monophosphatase: J7655_05295, J7655_15795.
  3-Oxopropanoate => Acetyl-CoA. 3-Oxopropanoate + CoA + NAD+ <=> Acetyl-CoA + CO2 + NADH + H+ (R00705, EC 1.2.1.18, 1.2.1.27). Catalysed by malonate-semialdehyde dehydrogenase (acetylating) / methylmalonate-semialdehyde dehydrogenase: J7655_17090.
  3-Oxopropanoate => Acetyl-CoA. 3-Oxopropanoate + CoA + NADP+ <=> Acetyl-CoA + CO2 + NADPH + H+ (R00706, EC 1.2.1.18). Catalysed by malonate-semialdehyde dehydrogenase (acetylating) / methylmalonate-semialdehyde dehydrogenase: J7655_17090.
  Glycerone phosphate => D-Glyceraldehyde 3-phosphate. D-Glyceraldehyde 3-phosphate <=> Glycerone phosphate (R01015, EC 5.3.1.1). Catalysed by triosephosphate isomerase (TIM): J7655_16605.
  myo-Inositol 4-phosphate => myo-Inositol. myo-Inositol 4-phosphate + H2O <=> myo-Inositol + Orthophosphate (R01186, EC 3.1.3.25). Catalysed by myo-inositol-1(or 4)-monophosphatase: J7655_05295, J7655_15795.
